Pathway: O-Antigen nucleotide sugar biosynthesis - Marivivens sp. JLT3646
KEGG pathway don00541
Organism: Marivivens sp. JLT3646 (Prokaryotes > Bacteria > Alphaproteobacteria > Marivivens)
Projected from a reference pathway through KEGG orthologs, so not all of it need apply to this organism.
Class: Metabolism > Glycan biosynthesis and metabolism

## GDP-6-deoxy-Tal biosynthesis, GDP-Man => GDP-6-deoxy-Tal (module M01019, complete in this genome)
(1) GDP-mannose => GDP-4-dehydro-6-deoxy-D-mannose. GDP-mannose <=> GDP-4-dehydro-6-deoxy-D-mannose + H2O (R00888, EC 4.2.1.47). Catalysed by GDPmannose 4,6-dehydratase: BSK21_11545, BSK21_15490.
(2) GDP-4-dehydro-6-deoxy-D-mannose => GDP-6-deoxy-D-talose. GDP-6-deoxy-D-talose + NAD+ <=> GDP-4-dehydro-6-deoxy-D-mannose + NADH + H+ (R03396, EC 1.1.1.135). Catalysed by GDP-6-deoxy-D-talose 4-dehydrogenase: BSK21_15500. Alternatively: GDP-6-deoxy-D-talose + NADP+ <=> GDP-4-dehydro-6-deoxy-D-mannose + NADPH + H+ (R03398, EC 1.1.1.135). Catalysed by GDP-6-deoxy-D-talose 4-dehydrogenase: BSK21_15500.

## CMP-KDO biosynthesis, ribulose-5P => CMP-KDO (module M00063, partly present)
(1) D-Ribulose 5-phosphate <=> D-Arabinose 5-phosphate. D-Arabinose 5-phosphate <=> D-Ribulose 5-phosphate (R01530, EC 5.3.1.13). Catalysed by arabinose-5-phosphate isomerase: BSK21_13850.
(2) D-Arabinose 5-phosphate => 3-Deoxy-D-manno-octulosonate 8-phosphate. 3-Deoxy-D-manno-octulosonate 8-phosphate + Orthophosphate <=> Phosphoenolpyruvate + D-Arabinose 5-phosphate + H2O (R03254, EC 2.5.1.55). Catalysed by 2-dehydro-3-deoxyphosphooctonate aldolase (KDO 8-P synthase): BSK21_05485.
(3) 3-Deoxy-D-manno-octulosonate 8-phosphate => 3-Deoxy-D-manno-octulosonate. Reaction R03350. No gene is listed for this step.
(4) 3-Deoxy-D-manno-octulosonate => CMP-3-deoxy-D-manno-octulosonate. CTP + 3-Deoxy-D-manno-octulosonate <=> Diphosphate + CMP-3-deoxy-D-manno-octulosonate (R03351, EC 2.7.7.38). Catalysed by 3-deoxy-manno-octulosonate cytidylyltransferase (CMP-KDO synthetase): BSK21_13915, BSK21_15395.

## Further reactions
* UDP-glucose => UDP-glucuronate. UDP-glucose + H2O + 2 NAD+ <=> UDP-glucuronate + 2 NADH + 2 H+ (R00286, EC 1.1.1.22). Catalysed by UDPglucose 6-dehydrogenase: BSK21_11530.
* UDP-N-acetyl-alpha-D-glucosamine => N-Acetyl-D-mannosamine. UDP-N-acetyl-alpha-D-glucosamine + H2O <=> N-Acetyl-D-mannosamine + UDP (R00414, EC 3.2.1.183). Catalysed by UDP-N-acetylglucosamine 2-epimerase (hydrolysing): BSK21_04545.
* GDP-4-dehydro-6-deoxy-D-mannose => GDP-L-fucose. GDP-L-fucose + NADP+ <=> GDP-4-dehydro-6-deoxy-D-mannose + NADPH + H+ (R05692, EC 1.1.1.271). Catalysed by GDP-L-fucose synthase: BSK21_11550.
* D-Mannose 1-phosphate <=> GDP-mannose. GTP + D-Mannose 1-phosphate <=> Diphosphate + GDP-mannose (R00885, EC 2.7.7.13). Catalysed by mannose-1-phosphate guanylyltransferase / mannose-6-phosphate isomerase: BSK21_11540, BSK21_15465.
* D-Glucose 1-phosphate <=> UDP-glucose. UTP + D-Glucose 1-phosphate <=> Diphosphate + UDP-glucose (R00289, EC 2.7.7.9). Catalysed by UTP--glucose-1-phosphate uridylyltransferase: BSK21_13905.
* N-Acetyl-alpha-D-glucosamine 1-phosphate => UDP-N-acetyl-alpha-D-glucosamine. UTP + N-Acetyl-alpha-D-glucosamine 1-phosphate <=> Diphosphate + UDP-N-acetyl-alpha-D-glucosamine (R00416, EC 2.7.7.23). Catalysed by bifunctional UDP-N-acetylglucosamine pyrophosphorylase / glucosamine-1-phosphate N-acetyltransferase: BSK21_04585.

## Modules complete in this genome
* GDP-L-Fuc biosynthesis, GDP-Man => GDP-L-Fuc (M01016)
* GDP-6-deoxy-Tal biosynthesis, GDP-Man => GDP-6-deoxy-Tal (M01019)
